Pathway: Arginine biosynthesis - Oryza sativa japonica (Japanese rice)
KEGG pathway osa00220
Organism: Oryza sativa japonica (Japanese rice) (Eukaryotes > Plants > Monocots > Grass family)
Projected from a reference pathway through KEGG orthologs, so not all of it need apply to this organism.
Class: Metabolism > Amino acid metabolism

Ornithine biosynthesis, glutamate => ornithine (module M00028, complete in this genome)
1. L-Glutamate => N-Acetyl-L-glutamate. Acetyl-CoA + L-Glutamate <=> CoA + N-Acetyl-L-glutamate (R00259, EC 2.3.1.1). Catalysed by glutamate N-acetyltransferase / amino-acid N-acetyltransferase: 4332434; amino-acid N-acetyltransferase: 4333177, 4343745.
2. N-Acetyl-L-glutamate => N-Acetyl-L-glutamate 5-phosphate. ATP + N-Acetyl-L-glutamate <=> ADP + N-Acetyl-L-glutamate 5-phosphate (R02649, EC 2.7.2.8). Catalysed by acetylglutamate kinase: 4330205, 4336590.
3. N-Acetyl-L-glutamate 5-phosphate => N-Acetyl-L-glutamate 5-semialdehyde. N-Acetyl-L-glutamate 5-semialdehyde + Orthophosphate + NADP+ <=> N-Acetyl-L-glutamate 5-phosphate + NADPH + H+ (R03443, EC 1.2.1.38). Catalysed by N-acetyl-gamma-glutamyl-phosphate reductase: AGPR (4333458), 4348992.
4. N-Acetyl-L-glutamate 5-semialdehyde => N-Acetylornithine. N-Acetylornithine + 2-Oxoglutarate <=> N-Acetyl-L-glutamate 5-semialdehyde + L-Glutamate (R02283, EC 2.6.1.11). Catalysed by acetylornithine aminotransferase: 4337697, 4343164.
5. N-Acetylornithine => L-Ornithine. N-Acetylornithine + H2O <=> Acetate + L-Ornithine (R00669, EC 3.5.1.14, 3.5.1.16). Catalysed by acetylornithine deacetylase: 4330380; aminoacylase: 4340457, 4346012. Alternatively: N-Acetylornithine + L-Glutamate <=> L-Ornithine + N-Acetyl-L-glutamate (R02282, EC 2.3.1.35). Catalysed by glutamate N-acetyltransferase / amino-acid N-acetyltransferase: 4332434.

Arginine biosynthesis, ornithine => arginine (module M00844, complete in this genome)
1. Carbamoyl phosphate + L-Ornithine => L-Citrulline. Carbamoyl phosphate + L-Ornithine <=> Orthophosphate + L-Citrulline (R01398, EC 2.1.3.3). Catalysed by ornithine carbamoyltransferase: 9269231.
2. L-Citrulline + L-Aspartate => N-(L-Arginino)succinate. ATP + L-Citrulline + L-Aspartate <=> AMP + Diphosphate + N-(L-Arginino)succinate (R01954, EC 6.3.4.5). Catalysed by argininosuccinate synthase: 4351847.
3. N-(L-Arginino)succinate => L-Arginine + Fumarate. N-(L-Arginino)succinate <=> Fumarate + L-Arginine (R01086, EC 4.3.2.1). Catalysed by argininosuccinate lyase: 4332596.

Ornithine-ammonia cycle (module M00978, partly present)
1. Ammonia => L-Glutamine. ATP + L-Glutamate + Ammonia <=> ADP + Orthophosphate + L-Glutamine (R00253, EC 6.3.1.2). Catalysed by glutamine synthetase: GLN1-1 (4330649), GLN1-2 (4332108), GLN1-3 (4333896), 24K23.12 (4337272).
2. L-Glutamine => Carbamoyl phosphate. 2 ATP + L-Glutamine + HCO3- + H2O <=> 2 ADP + Orthophosphate + L-Glutamate + Carbamoyl phosphate (R00575, EC 6.3.5.5). Catalysed by carbamoyl-phosphate synthase large subunit: CARB (4326346); carbamoyl-phosphate synthase small subunit: 49D11.14 (4330474).
3. Carbamoyl phosphate => L-Citrulline. Reaction R01398 (9269231), as in step 1 of module M00844.
4. L-Citrulline => N-(L-Arginino)succinate. Reaction R01954 (4351847), as in step 2 of module M00844.
5. N-(L-Arginino)succinate => L-Arginine. Reaction R01086 (4332596), as in step 3 of module M00844.
6. L-Arginine => CO2 + Ammonia. Reaction R13308. No gene is listed for this step.

Further reactions
- N-Acetyl-L-citrulline => L-Citrulline. N-Acetyl-L-citrulline + H2O <=> Acetate + L-Citrulline (R09107, EC 3.5.1.16). Catalysed by acetylornithine deacetylase: 4330380.
- L-Arginine => L-Ornithine + Urea. L-Arginine + H2O <=> L-Ornithine + Urea (R00551, EC 3.5.3.1). Catalysed by arginase: ARG1 (4334912).
- L-Glutamate <=> Ammonia. L-Glutamate + NAD+ + H2O <=> 2-Oxoglutarate + Ammonia + NADH + H+ (R00243, EC 1.4.1.3). Catalysed by glutamate dehydrogenase (NAD(P)+): GDH3 (4330164), GDH (4334405), GDH2 (4336554).
- L-Glutamate <=> Ammonia. L-Glutamate + NADP+ + H2O <=> 2-Oxoglutarate + Ammonia + NADPH + H+ (R00248, EC 1.4.1.3, 1.4.1.4). Catalysed by glutamate dehydrogenase (NAD(P)+): GDH3, GDH, GDH2; glutamate dehydrogenase (NADP+): 4324672.
- L-Arginine <=> L-Citrulline. 2 L-Arginine + 4 Oxygen + 3 NADPH + 3 H+ <=> 2 Nitric oxide + 2 L-Citrulline + 3 NADP+ + 4 H2O (R00557, EC 1.14.13.39). Catalysed by nitric oxide-associated protein 1, plant: NOS1 (4328006).
- L-Glutamine => Ammonia. L-Glutamine + H2O <=> L-Glutamate + Ammonia (R00256, EC 6.3.5.5). Catalysed by carbamoyl-phosphate synthase large subunit: CARB; carbamoyl-phosphate synthase small subunit: 49D11.14.
- Urea => Ammonia + HCO3-. Urea + 2 H2O <=> HCO3- + 2 Ammonia (R13420, EC 3.5.1.5). Catalysed by urease: OsJ_35660 (107279825).
- 2-Oxoglutarate => L-Glutamate. L-Alanine + 2-Oxoglutarate <=> Pyruvate + L-Glutamate (R00258, EC 2.6.1.2). Catalysed by alanine transaminase: 4343916, 4347138, 4348524, 4348525, 9266500; glutamate--glyoxylate aminotransferase: 4342210.
- 2-Oxoglutarate => L-Glutamate. L-Aspartate + 2-Oxoglutarate <=> Oxaloacetate + L-Glutamate (R00355, EC 2.6.1.1). Catalysed by aspartate aminotransferase, chloroplastic: 4331017; aspartate aminotransferase, cytoplasmic: 4325621; aspartate aminotransferase, mitochondrial: 4328828, 4341252.

Compounds on the reference map, across all species
CO2; Ammonia; L-Glutamate; 2-Oxoglutarate; L-Aspartate; L-Arginine; L-Glutamine; L-Ornithine; Urea; Fumarate; Carbamoyl phosphate; HCO3-; L-Citrulline; N-Acetylornithine; N-Acetyl-L-glutamate; Urea-1-carboxylate; N-Acetyl-L-glutamate 5-semialdehyde; N-(L-Arginino)succinate; N-Acetyl-L-glutamate 5-phosphate; N-Acetyl-L-citrulline; LysW-L-glutamate; LysW-L-glutamyl 5-phosphate; LysW-L-glutamate 5-semialdehyde; LysW-L-ornithine

Modules complete in this genome
- Ornithine biosynthesis, glutamate => ornithine (M00028)
- Arginine biosynthesis, ornithine => arginine (M00844)

Related pathways
- Citrate cycle (TCA cycle); Pyrimidine metabolism; Alanine, aspartate and glutamate metabolism; Arginine and proline metabolism; D-Amino acid metabolism; Nitrogen metabolism
